Valine, leucine and isoleucine degradation - Ruminiclostridium papyrosolvens
KEGG pathway rpay00280
Organism: Ruminiclostridium papyrosolvens (Prokaryotes > Bacteria > Clostridia > Ruminiclostridium)
The steps and any description are KEGG's general ones. This genome's genes are matched to them by orthology.
Class: Metabolism > Amino acid metabolism

## Reactions
L-Leucine <=> 4-Methyl-2-oxopentanoate. L-Leucine + 2-Oxoglutarate <=> 4-Methyl-2-oxopentanoate + L-Glutamate (R01090, EC 2.6.1.42). Catalysed by branched-chain amino acid aminotransferase: P0092_12455, P0092_12805.
L-Valine <=> 3-Methyl-2-oxobutanoic acid. L-Valine + 2-Oxoglutarate <=> 3-Methyl-2-oxobutanoic acid + L-Glutamate (R01214, EC 2.6.1.42). Catalysed by branched-chain amino acid aminotransferase: P0092_12455, P0092_12805.
L-Isoleucine <=> (S)-3-Methyl-2-oxopentanoic acid. L-Isoleucine + 2-Oxoglutarate <=> (S)-3-Methyl-2-oxopentanoic acid + L-Glutamate (R02199, EC 2.6.1.42). Catalysed by branched-chain amino acid aminotransferase: P0092_12455, P0092_12805.
